Organism: Micromonospora wenchangensis. Proteins placed by automatic annotation (unreviewed entries).

Sub-pathway: dimethylallyl diphosphate from (2E)-4-hydroxy-3-methylbutenyl diphosphate
Step 1 of 1: 4-hydroxy-3-methylbut-2-enyl diphosphate reductase (EC 1.17.7.4). Genes: ispH (B5D80_06460, A0A246RQW6)
  dimethylallyl diphosphate + 2 oxidized [2Fe-2S]-[ferredoxin] + H2O = (2E)-4-hydroxy-3-methylbut-2-enyl diphosphate + 2 reduced [2Fe-2S]-[ferredoxin] + 2 H(+) [RHEA:24825]
  isopentenyl diphosphate + 2 oxidized [2Fe-2S]-[ferredoxin] + H2O = (2E)-4-hydroxy-3-methylbut-2-enyl diphosphate + 2 reduced [2Fe-2S]-[ferredoxin] + 2 H(+) [RHEA:24488]

Sub-pathway: dimethylallyl diphosphate from isopentenyl diphosphate
Step 1 of 1: isopentenyl-diphosphate Delta-isomerase (EC 5.3.3.2). Genes: idi (B5D80_04860, A0A246RTB1), idi (B5D80_01805, A0A246RTB8)
  isopentenyl diphosphate = dimethylallyl diphosphate [RHEA:23284]

Pathway: dimethylallyl diphosphate biosynthesis (isoprenoid biosynthesis) in Micromonospora wenchangensis.
